Organism: Asparagus officinalis
Source: MapMan bin assignment (PLAZA 5.0)

Genes assigned to this bin (4):
evm.TU.AsparagusV1_04.2917.V1.1, evm.TU.AsparagusV1_08.3629.V1.1, evm.TU.AsparagusV1_08.196.V1.1, evm.TU.AsparagusV1_07.2509.V1.1

MapMan bin: Solute transport > carrier-mediated transport > DMT superfamily > NST-TPT group > nucleotide sugar transporter (GONST1/2/3/4)
Identifier: 24.2.1.1.4
Parent bin: Solute transport > carrier-mediated transport > DMT superfamily > NST-TPT group
